Lipoprotein biosynthesis (signal peptide cleavage) in Ehrlichia ruminantium str. Welgevonden

Class: Protein modification. Proteins placed by automatic annotation (unreviewed entries).

Other members. Genes: lspA (ERWE_CDS_08600, A0A0H3M082)
